# Alanine, aspartate and glutamate metabolism - Nymphalis io (European peacock)
KEGG pathway niq00250
Organism: Nymphalis io (European peacock) (Eukaryotes > Animals > Insects > Lepidoptera)
Derived from the reference map by orthology, which does not show that the pathway is active here.
Class: Metabolism > Amino acid metabolism

GABA (gamma-Aminobutyrate) shunt (module M00027, complete in this genome)
(1) L-Glutamate => 4-Aminobutanoate. L-Glutamate <=> 4-Aminobutanoate + CO2 (R00261, EC 4.1.1.15). Catalysed by glutamate decarboxylase: 126776575, Gad1 (126778975).
(2) 4-Aminobutanoate <=> Succinate semialdehyde. 4-Aminobutanoate + 2-Oxoglutarate <=> Succinate semialdehyde + L-Glutamate (R01648, EC 2.6.1.19). Catalysed by 4-aminobutyrate aminotransferase / (S)-3-amino-2-methylpropionate transaminase: Gabat (126770356).
(3) Succinate semialdehyde => Succinate. Succinate semialdehyde + NAD+ + H2O <=> Succinate + NADH + H+ (R00713, EC 1.2.1.24). Catalysed by succinate-semialdehyde dehydrogenase: Ssadh (126772203).

Further reactions
  L-Glutamate <=> Ammonia + 2-Oxoglutarate. L-Glutamate + NAD+ + H2O <=> 2-Oxoglutarate + Ammonia + NADH + H+ (R00243, EC 1.4.1.3). Catalysed by glutamate dehydrogenase (NAD(P)+): Gdh (126772627).
  L-Glutamine + 2-Oxoglutarate => L-Glutamate. 2 L-Glutamate + NAD+ <=> L-Glutamine + 2-Oxoglutarate + NADH + H+ (R00093, EC 1.4.1.14). Catalysed by glutamate synthase (NADH): Gogat (126768611).
  L-Glutamate <=> Ammonia + 2-Oxoglutarate. L-Glutamate + NADP+ + H2O <=> 2-Oxoglutarate + Ammonia + NADPH + H+ (R00248, EC 1.4.1.3). Catalysed by glutamate dehydrogenase (NAD(P)+): Gdh.
  L-Glutamate => L-Glutamine. ATP + L-Glutamate + Ammonia <=> ADP + Orthophosphate + L-Glutamine (R00253, EC 6.3.1.2). Catalysed by glutamine synthetase: Gs2 (126780243), 126768447, 126770204, 126770380.
  L-Glutamine => Ammonia + L-Glutamate. L-Glutamine + H2O <=> L-Glutamate + Ammonia (R00256, EC 3.5.1.2, 6.3.5.5). Catalysed by glutaminase: GLS (126773214); carbamoyl-phosphate synthase / aspartate carbamoyltransferase / dihydroorotase: rudimentary (126769922).
  L-Glutamine => Carbamoyl phosphate. 2 ATP + L-Glutamine + HCO3- + H2O <=> 2 ADP + Orthophosphate + L-Glutamate + Carbamoyl phosphate (R00575, EC 6.3.5.5). Catalysed by carbamoyl-phosphate synthase / aspartate carbamoyltransferase / dihydroorotase: rudimentary.
  2-Oxoglutaramate => 2-Oxoglutarate. 2-Oxoglutaramate + H2O <=> 2-Oxoglutarate + Ammonia (R00269, EC 3.5.1.3). Catalysed by omega-amidase: 126773287.
  L-Glutamine => D-Glucosamine 6-phosphate. L-Glutamine + D-Fructose 6-phosphate <=> L-Glutamate + D-Glucosamine 6-phosphate (R00768, EC 2.6.1.16). Catalysed by glutamine---fructose-6-phosphate transaminase (isomerizing): 126773137.
  L-Glutamine => 5-Phosphoribosylamine. 5-Phosphoribosylamine + Diphosphate + L-Glutamate <=> L-Glutamine + 5-Phospho-alpha-D-ribose 1-diphosphate + H2O (R01072, EC 2.4.2.14). Catalysed by amidophosphoribosyltransferase: 126777252.
  (S)-1-Pyrroline-5-carboxylate <=> L-Glutamate. (S)-1-Pyrroline-5-carboxylate + NAD+ + 2 H2O <=> L-Glutamate + NADH + H+ (R00707, EC 1.2.1.88). Catalysed by 1-pyrroline-5-carboxylate dehydrogenase: P5CDh1 (126778091).
  (S)-1-Pyrroline-5-carboxylate <=> L-Glutamate. (S)-1-Pyrroline-5-carboxylate + NADP+ + 2 H2O <=> L-Glutamate + NADPH + H+ (R00708, EC 1.2.1.88). Catalysed by 1-pyrroline-5-carboxylate dehydrogenase: P5CDh1.
  L-Alanine <=> Pyruvate. L-Alanine + 2-Oxoglutarate <=> Pyruvate + L-Glutamate (R00258, EC 2.6.1.2). Catalysed by alanine transaminase: 126774304, 126774308.
  L-Alanine => Pyruvate. L-Alanine + Glyoxylate <=> Pyruvate + Glycine (R00369, EC 2.6.1.44). Catalysed by alanine-glyoxylate transaminase / (R)-3-amino-2-methylpropionate-pyruvate transaminase: 126774359; alanine-glyoxylate transaminase / serine-glyoxylate transaminase / serine-pyruvate transaminase: Agxt (126774012).
  2-Oxosuccinamate => Oxaloacetate. 2-Oxosuccinamate + H2O <=> Oxaloacetate + Ammonia (R00348, EC 3.5.1.3). Catalysed by omega-amidase: 126773287.
  L-Aspartate <=> Oxaloacetate. L-Aspartate + 2-Oxoglutarate <=> Oxaloacetate + L-Glutamate (R00355, EC 2.6.1.1). Catalysed by aspartate aminotransferase, cytoplasmic: Got1 (126773388); aspartate aminotransferase, mitochondrial: Got2 (126780715).
  D-Aspartate => Oxaloacetate. D-Aspartate + H2O + Oxygen <=> Oxaloacetate + Ammonia + Hydrogen peroxide (R00359, EC 1.4.3.1). Catalysed by D-aspartate oxidase: Daao1 (126773064).
  L-Asparagine => L-Aspartate. L-Asparagine + H2O <=> L-Aspartate + Ammonia (R00485, EC 3.5.1.1). Catalysed by L-asparaginase / beta-aspartyl-peptidase: 126770618.
  L-Aspartate <=> L-Asparagine. ATP + L-Aspartate + L-Glutamine + H2O <=> AMP + Diphosphate + L-Asparagine + L-Glutamate (R00578, EC 6.3.5.4). Catalysed by asparagine synthase (glutamine-hydrolysing): AsnS (126772191).
  L-Aspartate => N6-(1,2-Dicarboxyethyl)-AMP. GTP + IMP + L-Aspartate <=> GDP + Orthophosphate + N6-(1,2-Dicarboxyethyl)-AMP (R01135, EC 6.3.4.4). Catalysed by adenylosuccinate synthase: Adss (126776212).
  N6-(1,2-Dicarboxyethyl)-AMP => Fumarate. N6-(1,2-Dicarboxyethyl)-AMP <=> Fumarate + AMP (R01083, EC 4.3.2.2). Catalysed by adenylosuccinate lyase: Adsl (126770700).
  L-Aspartate => N-Carbamoyl-L-aspartate. Carbamoyl phosphate + L-Aspartate <=> Orthophosphate + N-Carbamoyl-L-aspartate (R01397, EC 2.1.3.2). Catalysed by carbamoyl-phosphate synthase / aspartate carbamoyltransferase / dihydroorotase: rudimentary.
  L-Aspartate => N-(L-Arginino)succinate. ATP + L-Citrulline + L-Aspartate <=> AMP + Diphosphate + N-(L-Arginino)succinate (R01954, EC 6.3.4.5). Catalysed by argininosuccinate synthase: Ass (126774171).
  N-(L-Arginino)succinate => Fumarate. N-(L-Arginino)succinate <=> Fumarate + L-Arginine (R01086, EC 4.3.2.1). Catalysed by argininosuccinate lyase: Argl (126769859).

Compounds on the reference map, across all species
Ammonia; Pyruvate; L-Glutamate; 2-Oxoglutarate; Oxaloacetate; L-Alanine; Succinate; L-Aspartate; L-Glutamine; Fumarate; L-Asparagine; Citrate; Carbamoyl phosphate; Succinate semialdehyde; 4-Aminobutanoate; D-Glucosamine 6-phosphate; D-Aspartate; N-Carbamoyl-L-aspartate; 2-Oxoglutaramate; N-Acetyl-L-aspartate; 2-Oxosuccinamate; 5-Phosphoribosylamine; N-(L-Arginino)succinate; N6-(1,2-Dicarboxyethyl)-AMP; (S)-1-Pyrroline-5-carboxylate; N-Acetylaspartylglutamate; beta-Citryl-L-glutamate; N-Acetylaspartylglutamylglutamate

Modules complete in this genome
  GABA (gamma-Aminobutyrate) shunt (M00027)

Related pathways
  Glycolysis / Gluconeogenesis; Citrate cycle (TCA cycle); Arginine biosynthesis; Purine metabolism; Pyrimidine metabolism; Glycine, serine and threonine metabolism; Arginine and proline metabolism; Histidine metabolism; beta-Alanine metabolism; D-Amino acid metabolism; Glutathione metabolism; Amino sugar and nucleotide sugar metabolism; Pyruvate metabolism; Glyoxylate and dicarboxylate metabolism; Butanoate metabolism; Nicotinate and nicotinamide metabolism; Pantothenate and CoA biosynthesis; Porphyrin metabolism; Nitrogen metabolism
